Chorismate biosynthesis in Pseudomonas taiwanensis

Class: Metabolic intermediate biosynthesis. Proteins placed by automatic annotation (unreviewed entries).

Sub-pathway: chorismate from D-erythrose 4-phosphate and phosphoenolpyruvate
Step 1 of 7: 3-deoxy-7-phosphoheptulonate synthase (EC 2.5.1.54). Genes: ICN73_15705 (A0A7L9GAH8), ICN73_20295 (A0A7L9GCN9)
  D-erythrose 4-phosphate + phosphoenolpyruvate + H2O = 7-phospho-2-dehydro-3-deoxy-D-arabino-heptonate + phosphate [RHEA:14717]
Step 2 of 7: 3-dehydroquinate synthase (EC 4.2.3.4). Genes: aroB (ICN73_08270, A0A7L9GK13)
  7-phospho-2-dehydro-3-deoxy-D-arabino-heptonate = 3-dehydroquinate + phosphate [RHEA:21968]
Step 3 of 7: 3-dehydroquinate dehydratase (EC 4.2.1.10). Genes: aroQ (ICN73_16110, A0A7L9GAQ1), aroQ (ICN73_20520, A0A7L9GDJ2), aroQ (ICN73_03660, A0A7L9GJG0)
  3-dehydroquinate = 3-dehydroshikimate + H2O [RHEA:21096]
Step 4 of 7: shikimate dehydrogenase (NADP(+)) (EC 1.1.1.25). Genes: aroE (ICN73_16105, A0A7L9GAG0), aroE (ICN73_20525, A0A7L9GD04), aroE (ICN73_06265, A0A7L9GJF4)
  shikimate + NADP(+) = 3-dehydroshikimate + NADPH + H(+) [RHEA:17737]
Step 5 of 7: shikimate kinase (EC 2.7.1.71). Genes: aroK (ICN73_08265, A0A7L9GKJ9)
  shikimate + ATP = 3-phosphoshikimate + ADP + H(+) [RHEA:13121]
Step 6 of 7: 3-phosphoshikimate 1-carboxyvinyltransferase (EC 2.5.1.19). Genes: aroA (ICN73_13100, A0A7L9GPT7)
  3-phosphoshikimate + phosphoenolpyruvate = 5-O-(1-carboxyvinyl)-3-phosphoshikimate + phosphate [RHEA:21256]
Step 7 of 7: chorismate synthase (EC 4.2.3.5). Genes: aroC (ICN73_13400, A0A7L9G952)
  5-O-(1-carboxyvinyl)-3-phosphoshikimate = chorismate + phosphate [RHEA:21020]
